# Biotin metabolism - Myxococcus faecalis
KEGG pathway mfae00780
Organism: Myxococcus faecalis (Prokaryotes > Bacteria > Myxococcota > Myxococcus)
Projected from a reference pathway through KEGG orthologs, so not all of it need apply to this organism.
Only part of this genome's gene assignments is listed here.
Class: Metabolism > Metabolism of cofactors and vitamins

Biotin biosynthesis, pimeloyl-ACP/CoA => biotin (module M00123, complete in this genome):
1. Pimeloyl-[acyl-carrier protein] => 8-Amino-7-oxononanoate. Reaction R10124.
2. New starting compound: Pimeloyl-CoA => 8-Amino-7-oxononanoate. Reaction R03210.
3. 8-Amino-7-oxononanoate => 7,8-Diaminononanoate. S-Adenosyl-L-methionine + 8-Amino-7-oxononanoate <=> S-Adenosyl-4-methylthio-2-oxobutanoate + 7,8-Diaminononanoate (R03231, EC 2.6.1.62). Catalysed by adenosylmethionine---8-amino-7-oxononanoate aminotransferase: bioA (VZP55_09095).
4. 7,8-Diaminononanoate => Dethiobiotin. ATP + 7,8-Diaminononanoate + CO2 <=> ADP + Orthophosphate + Dethiobiotin (R03182, EC 6.3.3.3). Catalysed by dethiobiotin synthetase: bioD (VZP55_03930).
5. Dethiobiotin => Biotin. Dethiobiotin + Sulfur donor + 2 S-Adenosyl-L-methionine + 2 e- + 2 H+ <=> Biotin + 2 L-Methionine + 2 5'-Deoxyadenosine (R01078, EC 2.8.1.6). Catalysed by biotin synthase: bioB (VZP55_03940).

Further reactions:
* 3-Ketoglutaryl-[acp] methyl ester => 3-Hydroxyglutaryl-[acp] methyl ester. 3-Ketoglutaryl-[acp] methyl ester + NADPH + H+ <=> 3-Hydroxyglutaryl-[acp] methyl ester + NADP+ (R10116, EC 1.1.1.100). Catalysed by 3-oxoacyl-[acyl-carrier protein] reductase: VZP55_00990.
* 3-Ketopimeloyl-[acp] methyl ester => 3-Hydroxypimeloyl-[acp] methyl ester. 3-Ketopimeloyl-[acp] methyl ester + NADPH + H+ <=> 3-Hydroxypimeloyl-[acp] methyl ester + NADP+ (R10120, EC 1.1.1.100). Catalysed by 3-oxoacyl-[acyl-carrier protein] reductase: VZP55_00990.
* 8-Amino-7-(carboxyamino)nonanoate => Dethiobiotin. 8-Amino-7-(carboxyamino)nonanoate + ATP <=> Dethiobiotin + ADP + Orthophosphate (R12934, EC 6.3.3.3). Catalysed by dethiobiotin synthetase: bioD.

Modules complete in this genome:
* Biotin biosynthesis, pimeloyl-ACP/CoA => biotin (M00123)
